Pentose phosphate pathway in Slackia faecicanis DSM 17537
Subsystem of AGORA2 Slackia faecicanis DSM 17537, a genome-scale metabolic model of Slackia faecicanis DSM 17537, version 2.01. It holds 7 reactions and 7 genes.

1. Phosphoribosylpyrophosphate Synthetase, EC 2.7.6.1
   ATP + alpha-D-Ribose 5-phosphate <=> AMP + H+ + 5-Phospho-alpha-D-ribose 1-diphosphate  (cytosol)
   Genes: Slackia_faecicanis_DSM_17537__.RAST.CDS.1011
   MetaNetX MNXR103215

2. Ribose-5-Phosphate Isomerase, EC 5.3.1.6
   alpha-D-Ribose 5-phosphate <=> D-ribulose 5-phosphate(2-)  (cytosol)
   Genes: Slackia_faecicanis_DSM_17537__.RAST.CDS.843
   MetaNetX MNXR104084

3. Ribulose 5-Phosphate 3-Epimerase, EC 5.1.3.1
   D-ribulose 5-phosphate(2-) <=> D-xylulose 5-phosphate(2-)  (cytosol)
   Genes: Slackia_faecicanis_DSM_17537__.RAST.CDS.386
   KEGG R01529; MetaNetX MNXR104083

4. Transketolase, EC 2.2.1.1
   alpha-D-Ribose 5-phosphate + D-xylulose 5-phosphate(2-) <=> Glyceraldehyde 3-phosphate + Sedoheptulose 7-phosphate  (cytosol)
   Genes: Slackia_faecicanis_DSM_17537__.RAST.CDS.536 or Slackia_faecicanis_DSM_17537__.RAST.CDS.537
   MetaNetX MNXR104868

5. Transaldolase, EC 2.2.1.2
   Glyceraldehyde 3-phosphate + Sedoheptulose 7-phosphate <=> D-Erythrose 4-phosphate + D-Fructose 6-phosphate  (cytosol)
   Genes: Slackia_faecicanis_DSM_17537__.RAST.CDS.806
   KEGG R01827; MetaNetX MNXR104715

6. Transketolase, EC 2.2.1.1
   D-Erythrose 4-phosphate + D-xylulose 5-phosphate(2-) <=> D-Fructose 6-phosphate + Glyceraldehyde 3-phosphate  (cytosol)
   Genes: Slackia_faecicanis_DSM_17537__.RAST.CDS.536 or Slackia_faecicanis_DSM_17537__.RAST.CDS.537
   KEGG R01830; MetaNetX MNXR104869

7. ATPSedoheptulose 7-phosphate 1-phosphotransferase, EC 2.7.1.11
   ATP + Sedoheptulose 7-phosphate => ADP + H+ + Sedoheptulose 1,7-bisphosphate  (cytosol)
   Genes: Slackia_faecicanis_DSM_17537__.RAST.CDS.1628
   MetaNetX MNXR4174

Genes: Slackia_faecicanis_DSM_17537__.RAST.CDS.1628, Slackia_faecicanis_DSM_17537__.RAST.CDS.1011, Slackia_faecicanis_DSM_17537__.RAST.CDS.386, Slackia_faecicanis_DSM_17537__.RAST.CDS.843, Slackia_faecicanis_DSM_17537__.RAST.CDS.806, Slackia_faecicanis_DSM_17537__.RAST.CDS.536, Slackia_faecicanis_DSM_17537__.RAST.CDS.537